L-histidine biosynthesis in Corynebacterium pelargi

Class: Amino-acid biosynthesis. Proteins placed by automatic annotation (unreviewed entries).

Sub-pathway: L-histidine from 5-phospho-alpha-D-ribose 1-diphosphate
Step 1 of 9: ATP phosphoribosyltransferase (EC 2.4.2.17). Genes: hisG (CPELA_05535, A0A410W8V7)
  1-(5-phospho-beta-D-ribosyl)-ATP + diphosphate = 5-phospho-alpha-D-ribose 1-diphosphate + ATP [RHEA:18473]
Step 2 of 9: phosphoribosyl-ATP diphosphatase (EC 3.6.1.31). Genes: hisE (CPELA_05530, A0A410W8U5)
  1-(5-phospho-beta-D-ribosyl)-ATP + H2O = 1-(5-phospho-beta-D-ribosyl)-5'-AMP + diphosphate + H(+) [RHEA:22828]
Step 3 of 9: phosphoribosyl-AMP cyclohydrolase (EC 3.5.4.19); phosphoribosyl-ATP diphosphatase (EC 3.6.1.31). Genes: hisI (CPELA_04015, A0A410W7Z9)
  1-(5-phospho-beta-D-ribosyl)-5'-AMP + H2O = 1-(5-phospho-beta-D-ribosyl)-5-[(5-phospho-beta-D-ribosylamino)methylideneamino]imidazole-4-carboxamide [RHEA:20049]
  1-(5-phospho-beta-D-ribosyl)-ATP + H2O = 1-(5-phospho-beta-D-ribosyl)-5'-AMP + diphosphate + H(+) [RHEA:22828]
Step 4 of 9: 1-(5-phosphoribosyl)-5-[(5-phosphoribosylamino)methylideneamino]imidazole-4-carboxamide isomerase (EC 5.3.1.16). Genes: hisA (CPELA_04000, A0A410W806)
  1-(5-phospho-beta-D-ribosyl)-5-[(5-phospho-beta-D-ribosylamino)methylideneamino]imidazole-4-carboxamide = 5-[(5-phospho-1-deoxy-D-ribulos-1-ylimino)methylamino]-1-(5-phospho-beta-D-ribosyl)imidazole-4-carboxamide [RHEA:15469]
Step 5 of 9: imidazole glycerol-phosphate synthase (EC 4.3.2.10). Genes: hisF (CPELA_04010, A0A410W813)
  5-[(5-phospho-1-deoxy-D-ribulos-1-ylimino)methylamino]-1-(5-phospho-beta-D-ribosyl)imidazole-4-carboxamide + L-glutamine = D-erythro-1-(imidazol-4-yl)glycerol 3-phosphate + 5-amino-1-(5-phospho-beta-D-ribosyl)imidazole-4-carboxamide + L-glutamate + H(+) [RHEA:24793]
Step 5 of 9: imidazole glycerol-phosphate synthase (EC 4.3.2.10); glutaminase (EC 3.5.1.2). Genes: hisH (CPELA_03995, A0A410W810)
  5-[(5-phospho-1-deoxy-D-ribulos-1-ylimino)methylamino]-1-(5-phospho-beta-D-ribosyl)imidazole-4-carboxamide + L-glutamine = D-erythro-1-(imidazol-4-yl)glycerol 3-phosphate + 5-amino-1-(5-phospho-beta-D-ribosyl)imidazole-4-carboxamide + L-glutamate + H(+) [RHEA:24793]
  L-glutamine + H2O = L-glutamate + NH4(+) [RHEA:15889]
Step 6 of 9: imidazoleglycerol-phosphate dehydratase (EC 4.2.1.19). Genes: hisB (CPELA_03980, A0A410W7Z2)
  D-erythro-1-(imidazol-4-yl)glycerol 3-phosphate = 3-(imidazol-4-yl)-2-oxopropyl phosphate + H2O [RHEA:11040]
Step 7 of 9: histidinol-phosphate transaminase (EC 2.6.1.9). Genes: hisC (CPELA_03975, A0A410W802)
  L-histidinol phosphate + 2-oxoglutarate = 3-(imidazol-4-yl)-2-oxopropyl phosphate + L-glutamate [RHEA:23744]
Step 8 of 9: histidinol-phosphatase (EC 3.1.3.15). Genes: hisN (CPELA_08125, A0A410WAA0)
  L-histidinol phosphate + H2O = L-histidinol + phosphate [RHEA:14465]
Step 9 of 9: histidinol dehydrogenase (EC 1.1.1.23). Genes: hisD (CPELA_03970, A0A410W7Z0)
  L-histidinol + 2 NAD(+) + H2O = L-histidine + 2 NADH + 3 H(+) [RHEA:20641]
